Organism: Lolium perenne
Source: MapMan bin assignment (PLAZA 5.0)

Assembly platform component TRA1 (1):
V3.Lp_chr2_0G3598

Component ADA1 (4):
V3.Lp_chr2_0G23096, V3.Lp_chr5_0G3304, V3.Lp_chr2_0G13818, V3.Lp_chr5_0G3300

Component SPT20/ADA5 (2):
V3.Lp_chr1_0G6948, V3.Lp_chr3_0G6004

Component HAF/TAF1 (1):
V3.Lp_chr7_0.1G12030

Component SPT3/TAF13 (1):
V3.Lp_chr3_0G11432

MapMan bin: RNA biosynthesis > RNA polymerase II-dependent transcription > transcription co-activation > SAGA complex > SPT recruitment module
Identifier: 15.3.4.3.3
Parent bin: RNA biosynthesis > RNA polymerase II-dependent transcription > transcription co-activation > SAGA complex
Child terms with annotated genes: RNA biosynthesis > RNA polymerase II-dependent transcription > transcription co-activation > SAGA complex > SPT recruitment module > assembly platform component TRA1 (1); RNA biosynthesis > RNA polymerase II-dependent transcription > transcription co-activation > SAGA complex > SPT recruitment module > component ADA1 (4); RNA biosynthesis > RNA polymerase II-dependent transcription > transcription co-activation > SAGA complex > SPT recruitment module > component SPT20/ADA5 (2); RNA biosynthesis > RNA polymerase II-dependent transcription > transcription co-activation > SAGA complex > SPT recruitment module > component HAF/TAF1 (1); RNA biosynthesis > RNA polymerase II-dependent transcription > transcription co-activation > SAGA complex > SPT recruitment module > component SPT3/TAF13 (1)
